Organism: Capsicum annuum
Source: MapMan bin assignment (PLAZA 5.0)

Regulatory protein (3):
CAN.G67.1, CAN.G790.15, CAN.G886.13

Regulatory protein (1):
CAN.G134.13

MapMan bin: Cell wall organisation > cellulose > cellulose synthase complex (CSC) > CSC trafficking
Identifier: 21.1.1.3
Parent bin: Cell wall organisation > cellulose > cellulose synthase complex (CSC)
Child terms with annotated genes: Cell wall organisation > cellulose > cellulose synthase complex (CSC) > CSC trafficking > regulatory protein (SHOU4) (3); Cell wall organisation > cellulose > cellulose synthase complex (CSC) > CSC trafficking > regulatory protein (PATROL1) (1)
